Pathway: Sulfur metabolism - Acinetobacter tandoii
KEGG pathway atn00920
Organism: Acinetobacter tandoii (Prokaryotes > Bacteria > other Gammaproteobacteria > Acinetobacter)
Projected from a reference pathway through KEGG orthologs, so not all of it need apply to this organism.
Class: Metabolism > Energy metabolism

## Cysteine biosynthesis, serine => cysteine (module M00021, complete in this genome)
Step 1: L-Serine => O-Acetyl-L-serine. L-Serine + Acetyl-CoA <=> O-Acetyl-L-serine + CoA (R00586, EC 2.3.1.30). Catalysed by serine O-acetyltransferase: cysE (FM020_09955).
Step 2: O-Acetyl-L-serine + Hydrogen sulfide => L-Cysteine. O-Acetyl-L-serine + Hydrogen sulfide <=> L-Cysteine + Acetate (R00897, EC 2.5.1.47). Catalysed by cysteine synthase: cysK (FM020_07980).

## Assimilatory sulfate reduction, sulfate => H2S (module M00176, partly present)
Step 1: Sulfate <=> Adenylyl sulfate. ATP + Sulfate <=> Diphosphate + Adenylyl sulfate (R00529, EC 2.7.7.4). Catalysed by sulfate adenylyltransferase subunit 1: cysN (FM020_11250); sulfate adenylyltransferase subunit 2: cysD (FM020_11255).
Step 2: Adenylyl sulfate => 3'-Phosphoadenylyl sulfate. Reaction R00509. No gene is listed for this step.
Step 3: 3'-Phosphoadenylyl sulfate => Sulfite. Thioredoxin + 3'-Phosphoadenylyl sulfate <=> Thioredoxin disulfide + Sulfite + Adenosine 3',5'-bisphosphate (R02021, EC 1.8.4.8). Catalysed by phosphoadenosine phosphosulfate reductase: FM020_12690.
Step 4: Sulfite <=> Hydrogen sulfide. Hydrogen sulfide + 3 NADP+ + 3 H2O <=> Sulfite + 3 NADPH + 3 H+ (R00858, EC 1.8.1.2). Catalysed by sulfite reductase (NADPH) flavoprotein alpha-component: FM020_03185; sulfite reductase (NADPH) hemoprotein beta-component: FM020_12905.

## Dimethylsulfoniopropionate (DMSP) degradation, demethylation pathway, DMSP => methanethiol (module M00990, partly present)
Step 1: S,S-Dimethyl-beta-propiothetin => 3-(Methylthio)propanoate. Reaction R10333. No gene is listed for this step.
Step 2: 3-(Methylthio)propanoate => 3-(Methylthio)propanoyl-CoA. ATP + 3-(Methylthio)propanoate + CoA <=> AMP + Diphosphate + 3-(Methylthio)propanoyl-CoA (R10820, EC 6.2.1.44). Catalysed by 3-(methylthio)propionyl---CoA ligase: FM020_09985, FM020_02090.
Step 3: 3-(Methylthio)propanoyl-CoA => 3-(Methylthio)acryloyl-CoA. 3-(Methylthio)propanoyl-CoA + Acceptor <=> 3-(Methylthio)acryloyl-CoA + Reduced acceptor (R11130, EC 1.3.99.41). Catalysed by 3-(methylsulfanyl)propanoyl-CoA dehydrogenase: FM020_13270, FM020_00870, FM020_13275.
Step 4: 3-(Methylthio)acryloyl-CoA => Methanethiol + Acetaldehyde. Reaction R10936. No gene is listed for this step.

## Further reactions
* 3'-Phosphoadenylyl sulfate => Adenylyl sulfate. 3'-Phosphoadenylyl sulfate + H2O <=> Adenylyl sulfate + Orthophosphate (R00508, EC 3.1.3.7). Catalysed by 3'(2'), 5'-bisphosphate nucleotidase: FM020_09040.
* O-Succinyl-L-homoserine + Hydrogen sulfide => Succinate + L-Homocysteine. O-Succinyl-L-homoserine + Hydrogen sulfide <=> L-Homocysteine + Succinate (R01288, EC 2.5.1.-). Catalysed by O-succinylhomoserine sulfhydrylase: FM020_07520.
* Hydrogen sulfide => Polysulfide. n Hydrogen sulfide + n Quinone <=> Polysulfide + n Hydroquinone (R10152, EC 1.8.5.4). Catalysed by sulfide:quinone oxidoreductase: FM020_06755.
* Thiosulfate => Sulfite. Thiosulfate + Cyanide ion <=> Sulfite + Thiocyanate (R01931, EC 2.8.1.1). Catalysed by thiosulfate/3-mercaptopyruvate sulfurtransferase: FM020_16355.
* L-Homoserine => O-Succinyl-L-homoserine. Succinyl-CoA + L-Homoserine <=> CoA + O-Succinyl-L-homoserine (R01777, EC 2.3.1.46). Catalysed by homoserine O-acetyltransferase/O-succinyltransferase: FM020_13530.
* Alkanesulfonate => Sulfite. Alkanesulfonate + Reduced FMN + Oxygen <=> Aldehyde + FMN + Sulfite + H2O (R07210, EC 1.14.14.5). Catalysed by FMN reductase: msuE (FM020_00035); alkanesulfonate monooxygenase: ssuD (FM020_15730).
* Dimethyl sulfone => Methanesulfonic acid. Dimethyl sulfone + 2 Reduced FMN + 2 Oxygen <=> Methanesulfonic acid + Formaldehyde + 2 FMN + 2 H2O (R10203, EC 1.14.14.35). Catalysed by dimethylsulfone monooxygenase: sfnG (FM020_00030).
* Methanesulfonic acid => Sulfite. Methanesulfonic acid + Reduced FMN + Oxygen <=> FMN + Sulfite + H2O + Formaldehyde (R10206, EC 1.14.14.34, 1.14.14.5). Catalysed by FMN reductase: msuE; alkanesulfonate monooxygenase: ssuD.

## Other genes on the map
* FM020_04635: sulfate ABC transporter substrate-binding protein [K02048]
* FM020_00495: sulfate ABC transporter substrate-binding protein [K23163]
* cysT (FM020_04625): sulfate ABC transporter permease subunit CysT [K02046]
* cysW (FM020_04620): sulfate ABC transporter permease subunit CysW [K02047]
* FM020_04615: sulfate ABC transporter ATP-binding protein [K02045; EC 7.3.2.3]
* FM020_15720: sulfonate ABC transporter substrate-binding protein [K15553]
* FM020_15725: aliphatic sulfonate ABC transporter substrate-binding protein [K15553]
* ssuC (FM020_15735): aliphatic sulfonate ABC transporter permease SsuC [K15554]
* FM020_15740: ATP-binding cassette domain-containing protein [K15555; EC 7.6.2.14]

## Modules complete in this genome
* Cysteine biosynthesis, serine => cysteine (M00021)
